Organism: Kitasatospora aureofaciens. Proteins placed by automatic annotation (unreviewed entries).

Member: valine dehydrogenase (NAD(+)) (EC 1.4.1.23). Genes: HS99_0033520 (A0A1E7N3I8)
  L-valine + NAD(+) + H2O = 3-methyl-2-oxobutanoate + NH4(+) + NADH + H(+) [RHEA:30763]

Pathway: L-valine degradation (amino-acid degradation) in Kitasatospora aureofaciens.
